Chorismate biosynthesis in Parapedobacter luteus

Class: Metabolic intermediate biosynthesis. Proteins placed by automatic annotation (unreviewed entries).

Sub-pathway: chorismate from D-erythrose 4-phosphate and phosphoenolpyruvate
Step 3 of 7: 3-dehydroquinate dehydratase (EC 4.2.1.10). Genes: aroQ (SAMN05660226_01939, A0A1T5C7Q6)
  3-dehydroquinate = 3-dehydroshikimate + H2O [RHEA:21096]
Step 5 of 7: shikimate kinase (EC 2.7.1.71). Genes: aroK (SAMN05660226_00970, A0A1T5AQ91)
  shikimate + ATP = 3-phosphoshikimate + ADP + H(+) [RHEA:13121]
Step 6 of 7: 3-phosphoshikimate 1-carboxyvinyltransferase (EC 2.5.1.19). Genes: aroA (SAMN05660226_00674, A0A1T5AES2)
  3-phosphoshikimate + phosphoenolpyruvate = 5-O-(1-carboxyvinyl)-3-phosphoshikimate + phosphate [RHEA:21256]
Step 7 of 7: chorismate synthase (EC 4.2.3.5). Genes: aroC (SAMN05660226_00673, A0A1T5AF05)
  5-O-(1-carboxyvinyl)-3-phosphoshikimate = chorismate + phosphate [RHEA:21020]
